Trehalose biosynthesis in Nocardioides flavescens

Class: Glycan biosynthesis. Proteins placed by automatic annotation (unreviewed entries).

Member: trehalose-phosphatase (EC 3.1.3.12). Genes: otsB (GRQ65_12490, A0A6L7EWZ2)
  alpha,alpha-trehalose 6-phosphate + H2O = alpha,alpha-trehalose + phosphate [RHEA:23420]
Other members. Genes: treZ (GRQ65_06020, A0A6L7F1X1)
